One subsystem of Path2Models BMID000000142517, a genome-scale metabolic model of Gorilla gorilla gorilla: 8 reactions and 14 genes.
The model assigns no subsystems; reactions are grouped by the KEGG pathway of their KEGG reaction, so a group may be only a fragment of its pathway. Arrows are two-way because the pipeline did not curate directions.

1. L-glutamate:NAD+ oxidoreductase (deaminating), EC 1.4.1.2, 1.4.1.3, 1.4.1.4
   H2O + NAD(+) + L-glutamate <-> H(+) + NADH(2-) + NH4(+) + 2-oxoglutarate  (intracellular)
   Genes: GLUD1

2. L-Alanine:NAD+ oxidoreductase (deaminating), EC 1.4.1.1
   H2O + L-alanine zwitterion + NAD(+) <-> H(+) + NADH(2-) + NH4(+) + pyruvate  (intracellular)
   Genes: GPT2 or AGXT2 or 101147742 or AGXT

3. L-Cysteine:oxygen oxidoreductase, EC 1.13.11.20
   H(+) + 3-sulfino-L-alanine <-> dioxygen + L-cysteine zwitterion  (intracellular)
   Genes: CDO1

4. Cysteamine:oxygen oxidoreductase, EC 1.13.11.19
   H(+) + hypotaurine zwitterion <-> cysteaminium + dioxygen  (intracellular)
   Genes: ADO

5. 3-Sulfo-L-alanine carboxy-lyase (taurine-forming), EC 4.1.1.-, 4.1.1.15, 4.1.1.29
   H(+) + L-cysteate(1-) <-> CO(2) + taurine  (intracellular)
   Genes: GAD2 or GAD1

6. 3-Sulfino-L-alanine carboxy-lyase, EC 4.1.1.15, 4.1.1.29
   H(+) + 3-sulfino-L-alanine <-> CO(2) + hypotaurine zwitterion  (intracellular)
   Genes: GAD2 or GAD1

7. Choloyl-CoA:glycine N-choloyltransferase, EC 2.3.1.65
   taurine + choloyl-CoA <-> CoA + Taurocholate  (intracellular)
   Genes: LOC101140183

8. (5-L-glutamyl)-peptide:taurine 5-glutamyltransferase, EC 2.3.2.2
   taurine + (5-L-Glutamyl)-peptide <-> a peptide + 5-Glutamyl-taurine  (intracellular)
   Genes: LOC109024567 or GGT6 or GGT7 or GGT5

Genes: LOC101140183, GLUD1, CDO1, GAD2, GAD1, ADO, LOC109024567, GGT6, GGT7, GGT5, GPT2, AGXT2, 101147742, AGXT

Subsystem: Taurine and hypotaurine metabolism